Organism: Triticum dicoccoides
Source: MapMan bin assignment (PLAZA 5.0)

Genes assigned to this bin (3):
- TRIDC5AG009150
- TRIDC3AG048710
- TRIDC2BG040710

MapMan bin: Enzyme classification > EC_2 transferases > EC_2.6 transferase transferring nitrogenous group
Identifier: 50.2.6
Parent bin: Enzyme classification > EC_2 transferases
